Fructose and mannose metabolism in unclassified Faecalibacterium (metagenomic species pangenome msp_0778)
Subsystem of Gut microbiome atlas model msp_0778, a genome-scale metabolic model of unclassified Faecalibacterium (metagenomic species pangenome msp_0778). It holds 8 reactions.
The model file names no subsystems; reactions are grouped by the subsystem or pathway that their identifiers have in BiGG, VMH, KEGG or MetaCyc, so a group may be only a fragment of its pathway.

- ATP + L-Rhamnulose <-> ADP + L-Rhamnulose 1-phosphate in the cytosol. ATP:L-rhamnulose 1-phosphotransferase (EC 2.7.1.5), no gene assigned.
- ATP + L-Fuculose -> ADP + L-Fuculose1-phosphate in the cytosol. ATP:L-fuculose 1-phosphotransferase (EC 2.7.1.51), no gene assigned.
- L-Fuculose1-phosphate <-> Glycerone-phosphate + L-Lactaldehyde in the cytosol. L-Fuculose-1-phosphate lactaldehyde-lyase (EC 4.1.2.17), no gene assigned.
- H+ + D-Mannose + Protein N-pros-phosphohistidine -> D-mannose-6-phosphate + Protein histidine in the cytosol. Protein-N(pai)-phosphohistidine:sugar N(pai)-phosphotransferase (EC 2.7.1.69), no gene assigned.
- H+ + D-Mannitol + Protein N-pros-phosphohistidine -> D-mannitol-1-phosphate + Protein histidine in the cytosol. Protein-N(pai)-phosphohistidine:sugar N(pai)-phosphotransferase (EC 2.7.1.69), no gene assigned.
- H+ + D-Fructose + Protein N-pros-phosphohistidine -> D-fructose-1-phosphate + Protein histidine in the cytosol. Protein-N(pai)-phosphohistidine:sugar N(pai)-phosphotransferase (EC 2.7.1.69), no gene assigned.
- ATP + D-fructose-1-phosphate -> ADP + D-fructose-1,6-bisphosphate in the cytosol. ATP:D-fructose-1-phosphate 6-phosphotransferase (EC 2.7.1.56), no gene assigned.
- D-fructose-1-phosphate -> Glycerone-phosphate + D-Glyceraldehyde in the cytosol. D-Fructose 1-phosphate D-glyceraldehyde-3-phosphate-lyase (EC 4.1.2.13), no gene assigned.